Pathway: Citrate cycle (TCA cycle) - Microcystis aeruginosa
KEGG pathway mar00020
Organism: Microcystis aeruginosa (Prokaryotes > Bacteria > Cyanobacteriota > Microcystis)
Genes are placed on KEGG's reference pathway by orthology. The organism may not use every step.
Class: Metabolism > Carbohydrate metabolism

Citrate cycle, first carbon oxidation, oxaloacetate => 2-oxoglutarate (module M00010, complete in this genome)
Step 1: Oxaloacetate + Acetyl-CoA <=> Citrate. Citrate + CoA <=> Acetyl-CoA + H2O + Oxaloacetate (R00351, EC 2.3.3.1, 2.3.3.5). Catalysed by citrate synthase: MAE_05230.
Step 2: Citrate <=> Isocitrate. Citrate <=> cis-Aconitate + H2O (R01325, EC 4.2.1.3). Catalysed by aconitate hydratase 2 / 2-methylisocitrate dehydratase: MAE_61240. Then: Isocitrate <=> cis-Aconitate + H2O (R01900, EC 4.2.1.3). Catalysed by aconitate hydratase 2 / 2-methylisocitrate dehydratase: MAE_61240. Alternatively: Citrate <=> Isocitrate (R01324, EC 4.2.1.3). Catalysed by aconitate hydratase 2 / 2-methylisocitrate dehydratase: MAE_61240.
Step 3: Isocitrate => 2-Oxoglutarate. Isocitrate + NADP+ <=> Oxalosuccinate + NADPH + H+ (R01899, EC 1.1.1.42). Catalysed by isocitrate dehydrogenase: icd (MAE_62530). Then: Oxalosuccinate <=> 2-Oxoglutarate + CO2 (R00268, EC 1.1.1.42). Catalysed by isocitrate dehydrogenase: icd. Alternatively: Isocitrate + NADP+ <=> 2-Oxoglutarate + CO2 + NADPH + H+ (R00267, EC 1.1.1.42). Catalysed by isocitrate dehydrogenase: icd. Alternatively: Isocitrate + NAD+ <=> 2-Oxoglutarate + CO2 + NADH + H+ (R00709, EC 1.1.1.41). Catalysed by isocitrate dehydrogenase (NAD+): leuB (MAE_15570).

Pyruvate oxidation, pyruvate => acetyl-CoA (module M00307, complete in this genome)
Step 1: Pyruvate + Thiamin diphosphate => 2-(alpha-Hydroxyethyl)thiamine diphosphate. Pyruvate + Thiamin diphosphate <=> 2-(alpha-Hydroxyethyl)thiamine diphosphate + CO2 (R00014, EC 1.2.4.1). Catalysed by pyruvate dehydrogenase E1 component subunit alpha: MAE_44510; pyruvate dehydrogenase E1 component subunit beta: acoB (MAE_05620).
Step 2: 2-(alpha-Hydroxyethyl)thiamine diphosphate + Enzyme N6-(lipoyl)lysine <=> [Dihydrolipoyllysine-residue acetyltransferase] S-acetyldihydrolipoyllysine + Thiamin diphosphate (R03270, EC 1.2.4.1). Catalysed by pyruvate dehydrogenase E1 component subunit alpha: MAE_44510; pyruvate dehydrogenase E1 component subunit beta: acoB.
Step 3: [Dihydrolipoyllysine-residue acetyltransferase] S-acetyldihydrolipoyllysine <=> Acetyl-CoA + Enzyme N6-(dihydrolipoyl)lysine. Acetyl-CoA + Enzyme N6-(dihydrolipoyl)lysine <=> CoA + [Dihydrolipoyllysine-residue acetyltransferase] S-acetyldihydrolipoyllysine (R02569, EC 2.3.1.12). Catalysed by pyruvate dehydrogenase E2 component (dihydrolipoyllysine-residue acetyltransferase): MAE_59640.
Alternative to steps 1-3: Pyruvate => Acetyl-CoA. Pyruvate + CoA + NAD+ <=> Acetyl-CoA + CO2 + NADH + H+ (R00209, EC 1.2.1.104). Catalysed by pyruvate dehydrogenase E1 component subunit alpha: MAE_44510; pyruvate dehydrogenase E1 component subunit beta: acoB; dihydrolipoyl dehydrogenase: MAE_50450; pyruvate dehydrogenase E2 component (dihydrolipoyllysine-residue acetyltransferase): MAE_59640. Alternatively: 2 Reduced ferredoxin + Acetyl-CoA + CO2 + 2 H+ <=> 2 Oxidized ferredoxin + Pyruvate + CoA (R01196, EC 1.2.7.1). Catalysed by pyruvate-ferredoxin/flavodoxin oxidoreductase: MAE_38140. Alternatively: Pyruvate + CoA + Oxidized flavodoxin <=> Acetyl-CoA + CO2 + Reduced flavodoxin (R10866, EC 1.2.8.1). Catalysed by pyruvate-ferredoxin/flavodoxin oxidoreductase: MAE_38140.
Step 4: Enzyme N6-(dihydrolipoyl)lysine <=> Enzyme N6-(lipoyl)lysine. Enzyme N6-(dihydrolipoyl)lysine + NAD+ <=> Enzyme N6-(lipoyl)lysine + NADH + H+ (R07618, EC 1.8.1.4). Catalysed by dihydrolipoyl dehydrogenase: MAE_50450.

Citrate cycle (TCA cycle, Krebs cycle) (module M00009, partly present)
Step 1: Acetyl-CoA + Oxaloacetate <=> Citrate. Reaction R00351 (MAE_05230), as in step 1 of module M00010.
Step 2: Citrate <=> Isocitrate. Reaction R01325 (MAE_61240), as in step 2 of module M00010. Then: Reaction R01900 (MAE_61240), as in step 2 of module M00010. Alternatively: Reaction R01324 (MAE_61240), as in step 2 of module M00010.
Step 3: Isocitrate => 2-Oxoglutarate. Reaction R01899 (icd), as in step 3 of module M00010. Then: Reaction R00268 (icd), as in step 3 of module M00010. Alternatively: Reaction R00267 (icd), as in step 3 of module M00010. Alternatively: Reaction R00709 (leuB), as in step 3 of module M00010.
Step 4: 2-Oxoglutarate + Enzyme N6-(lipoyl)lysine => [Dihydrolipoyllysine-residue succinyltransferase] S-succinyldihydrolipoyllysine. Reaction R00621 then R03316 or R01700. No gene is listed for this step.
Step 5: [Dihydrolipoyllysine-residue succinyltransferase] S-succinyldihydrolipoyllysine <=> Succinyl-CoA + Enzyme N6-(dihydrolipoyl)lysine. Reaction R02570. No gene is listed for this step.
Step 6: Enzyme N6-(dihydrolipoyl)lysine <=> Enzyme N6-(lipoyl)lysine. Reaction R07618 (MAE_50450), as in step 4 of module M00307.
Step 7: Succinyl-CoA <=> Succinate. ATP + Succinate + CoA <=> ADP + Orthophosphate + Succinyl-CoA (R00405, EC 6.2.1.5). Catalysed by succinyl-CoA synthetase alpha subunit: MAE_29120; succinyl-CoA synthetase beta subunit: MAE_29860.
Step 8: Succinate <=> Fumarate. Quinone + Succinate <=> Hydroquinone + Fumarate (R02164, EC 1.3.5.1). Catalysed by succinate dehydrogenase flavoprotein subunit: MAE_56250; succinate dehydrogenase iron-sulfur subunit: MAE_13670; succinate dehydrogenase cytochrome b subunit: MAE_45610.
Step 9: Fumarate <=> (S)-Malate. (S)-Malate <=> Fumarate + H2O (R01082, EC 4.2.1.2). Catalysed by fumarate hydratase, class II: MAE_06900.
Step 10: (S)-Malate <=> Oxaloacetate. (S)-Malate + NAD+ <=> Oxaloacetate + NADH + H+ (R00342, EC 1.1.1.37). Catalysed by malate dehydrogenase: MAE_09540.

Further reactions
Oxaloacetate => Phosphoenolpyruvate. ATP + Oxaloacetate <=> ADP + Phosphoenolpyruvate + CO2 (R00341, EC 4.1.1.49). Catalysed by phosphoenolpyruvate carboxykinase (ATP): MAE_06160.

Modules complete in this genome
Citrate cycle, first carbon oxidation, oxaloacetate => 2-oxoglutarate (M00010)
Gluconeogenesis, oxaloacetate => fructose-6P (M00003)
Pyruvate oxidation, pyruvate => acetyl-CoA (M00307)
